# Naphthalene degradation - Kosakonia pseudosacchari
KEGG pathway kpse00626
Organism: Kosakonia pseudosacchari (Prokaryotes > Bacteria > Enterobacteria > Kosakonia)
Genes are placed on KEGG's reference pathway by orthology. The organism may not use every step.
Class: Metabolism > Xenobiotics biodegradation and metabolism

## Reactions
  1-Hydroxymethylnaphthalene => 1-Naphthaldehyde. 1-Hydroxymethylnaphthalene + NAD+ <=> 1-Naphthaldehyde + NADH + H+ (R06917, EC 1.1.1.1). Catalysed by S-(hydroxymethyl)glutathione dehydrogenase / alcohol dehydrogenase: IP581_11790; acetaldehyde dehydrogenase / alcohol dehydrogenase: adhE (IP581_12340); alcohol dehydrogenase, propanol-preferring: adhP (IP581_11290), adhP (IP581_12930); alcohol dehydrogenase: fucO (IP581_00315).
  (2-Naphthyl)methanol => 2-Naphthaldehyde. (2-Naphthyl)methanol + NAD+ <=> 2-Naphthaldehyde + NADH + H+ (R06927, EC 1.1.1.1). Catalysed by S-(hydroxymethyl)glutathione dehydrogenase / alcohol dehydrogenase: IP581_11790; acetaldehyde dehydrogenase / alcohol dehydrogenase: adhE; alcohol dehydrogenase, propanol-preferring: adhP; alcohol dehydrogenase: fucO.
